Biosynthesis of various siderophores - Actinobacillus suis ATCC 33415
KEGG pathway ass00975
Organism: Actinobacillus suis ATCC 33415 (Prokaryotes > Bacteria > other Gammaproteobacteria > Actinobacillus)
Genes are placed on KEGG's reference pathway by orthology. The organism may not use every step.
Class: Metabolism > Biosynthesis of other secondary metabolites

## Reactions
Links L-Aspartate 4-semialdehyde and L-2,4-Diaminobutanoate. L-Glutamate + L-Aspartate 4-semialdehyde <=> 2-Oxoglutarate + L-2,4-Diaminobutanoate (R06977, EC 2.6.1.76). Catalysed by diaminobutyrate-2-oxoglutarate transaminase: ASU1_07415.
Links L-2,4-Diaminobutanoate and 1,3-Diaminopropane. L-2,4-Diaminobutanoate <=> 1,3-Diaminopropane + CO2 (R07650, EC 4.1.1.86). Catalysed by L-2,4-diaminobutyrate decarboxylase: ASU1_07410.
